Organism: Flagellimonas alvinocaridis. Proteins placed by automatic annotation (unreviewed entries).

Sub-pathway: lipid IV(A) from (3R)-3-hydroxytetradecanoyl-[acyl-carrier-protein] and UDP-N-acetyl-alpha-D-glucosamine
Step 2 of 6: UDP-3-O-acyl-N-acetylglucosamine deacetylase (EC 3.5.1.108); 3-hydroxyacyl-[acyl-carrier-protein] dehydratase (EC 4.2.1.59). Genes: lpxC (EZV76_13955, A0A4S8RHX8)
  a UDP-3-O-[(3R)-3-hydroxyacyl]-N-acetyl-alpha-D-glucosamine + H2O = a UDP-3-O-[(3R)-3-hydroxyacyl]-alpha-D-glucosamine + acetate [RHEA:67816]
  a (3R)-hydroxyacyl-[ACP] = a (2E)-enoyl-[ACP] + H2O [RHEA:13097]
Step 6 of 6: tetraacyldisaccharide 4'-kinase (EC 2.7.1.130). Genes: lpxK (EZV76_09900, A0A4S8RKY7)
  a lipid A disaccharide + ATP = a lipid IVA + ADP + H(+) [RHEA:67840]

Pathway: lipid IV(A) biosynthesis (glycolipid biosynthesis) in Flagellimonas alvinocaridis.
